# Purine metabolism - Tsuneonella dongtanensis
KEGG pathway ado00230
Organism: Tsuneonella dongtanensis (Prokaryotes > Bacteria > Alphaproteobacteria > Tsuneonella)
The steps and any description are KEGG's general ones. This genome's genes are matched to them by orthology.
Class: Metabolism > Nucleotide metabolism

## De novo purine biosynthesis, PRPP + glutamine => IMP (module M00048, complete in this genome)
Step 1: 5-Phospho-alpha-D-ribose 1-diphosphate + L-Glutamine => 5-Phosphoribosylamine. 5-Phosphoribosylamine + Diphosphate + L-Glutamate <=> L-Glutamine + 5-Phospho-alpha-D-ribose 1-diphosphate + H2O (R01072, EC 2.4.2.14). Catalysed by amidophosphoribosyltransferase: purF (A6F68_01969).
Step 2: 5-Phosphoribosylamine => 5'-Phosphoribosylglycinamide. ATP + 5-Phosphoribosylamine + Glycine <=> ADP + Orthophosphate + 5'-Phosphoribosylglycinamide (R04144, EC 6.3.4.13). Catalysed by phosphoribosylamine---glycine ligase: purD (A6F68_00538).
Step 3: 5'-Phosphoribosylglycinamide => 5'-Phosphoribosyl-N-formylglycinamide. 10-Formyltetrahydrofolate + 5'-Phosphoribosylglycinamide <=> Tetrahydrofolate + 5'-Phosphoribosyl-N-formylglycinamide (R04325, EC 2.1.2.2). Catalysed by phosphoribosylglycinamide formyltransferase 1: purN (A6F68_01775). Alternatively: Formate + ATP + 5'-Phosphoribosylglycinamide <=> ADP + Orthophosphate + 5'-Phosphoribosyl-N-formylglycinamide (R06974, EC 6.3.1.21). Catalysed by phosphoribosylglycinamide formyltransferase 2: purT (A6F68_00775).
Step 4: 5'-Phosphoribosyl-N-formylglycinamide => 2-(Formamido)-N1-(5'-phosphoribosyl)acetamidine. ATP + 5'-Phosphoribosyl-N-formylglycinamide + L-Glutamine + H2O <=> ADP + Orthophosphate + 2-(Formamido)-N1-(5'-phosphoribosyl)acetamidine + L-Glutamate (R04463, EC 6.3.5.3). Catalysed by phosphoribosylformylglycinamidine synthase subunit PurS: A6F68_02866; phosphoribosylformylglycinamidine synthase subunit PurQ / glutaminase: purQ (A6F68_02867); phosphoribosylformylglycinamidine synthase subunit PurL: purL (A6F68_02104).
Step 5: 2-(Formamido)-N1-(5'-phosphoribosyl)acetamidine => Aminoimidazole ribotide. ATP + 2-(Formamido)-N1-(5'-phosphoribosyl)acetamidine <=> ADP + Orthophosphate + Aminoimidazole ribotide (R04208, EC 6.3.3.1). Catalysed by phosphoribosylformylglycinamidine cyclo-ligase: purM (A6F68_01776).
Step 6: Aminoimidazole ribotide => 5-Carboxyamino-1-(5-phospho-D-ribosyl)imidazole. ATP + Aminoimidazole ribotide + HCO3- <=> ADP + Orthophosphate + 5-Carboxyamino-1-(5-phospho-D-ribosyl)imidazole (R07404, EC 6.3.4.18). Catalysed by 5-(carboxyamino)imidazole ribonucleotide synthase: purK (A6F68_00626).
Step 7: 5-Carboxyamino-1-(5-phospho-D-ribosyl)imidazole <=> 1-(5-Phospho-D-ribosyl)-5-amino-4-imidazolecarboxylate (R07405, EC 5.4.99.18). Catalysed by 5-(carboxyamino)imidazole ribonucleotide mutase: purE (A6F68_00625).
Step 8: 1-(5-Phospho-D-ribosyl)-5-amino-4-imidazolecarboxylate <=> 1-(5'-Phosphoribosyl)-5-amino-4-(N-succinocarboxamide)-imidazole. ATP + 1-(5-Phospho-D-ribosyl)-5-amino-4-imidazolecarboxylate + L-Aspartate <=> ADP + Orthophosphate + 1-(5'-Phosphoribosyl)-5-amino-4-(N-succinocarboxamide)-imidazole (R04591, EC 6.3.2.6). Catalysed by phosphoribosylaminoimidazole-succinocarboxamide synthase: purC (A6F68_02862).
Step 9: 1-(5'-Phosphoribosyl)-5-amino-4-(N-succinocarboxamide)-imidazole <=> 1-(5'-Phosphoribosyl)-5-amino-4-imidazolecarboxamide. 1-(5'-Phosphoribosyl)-5-amino-4-(N-succinocarboxamide)-imidazole <=> Fumarate + 1-(5'-Phosphoribosyl)-5-amino-4-imidazolecarboxamide (R04559, EC 4.3.2.2). Catalysed by adenylosuccinate lyase: purB (A6F68_01397).
Step 10: 1-(5'-Phosphoribosyl)-5-amino-4-imidazolecarboxamide => 1-(5'-Phosphoribosyl)-5-formamido-4-imidazolecarboxamide. 10-Formyltetrahydrofolate + 1-(5'-Phosphoribosyl)-5-amino-4-imidazolecarboxamide <=> Tetrahydrofolate + 1-(5'-Phosphoribosyl)-5-formamido-4-imidazolecarboxamide (R04560, EC 2.1.2.3). Catalysed by phosphoribosylaminoimidazolecarboxamide formyltransferase / IMP cyclohydrolase: purH (A6F68_00663).
Step 11: 1-(5'-Phosphoribosyl)-5-formamido-4-imidazolecarboxamide <=> IMP. IMP + H2O <=> 1-(5'-Phosphoribosyl)-5-formamido-4-imidazolecarboxamide (R01127, EC 3.5.4.10). Catalysed by phosphoribosylaminoimidazolecarboxamide formyltransferase / IMP cyclohydrolase: purH.

## Guanine ribonucleotide biosynthesis, IMP => GDP,GTP (module M00050, complete in this genome)
Step 1: IMP => Xanthosine 5'-phosphate. IMP + NAD+ + H2O <=> Xanthosine 5'-phosphate + NADH + H+ (R01130, EC 1.1.1.205). Catalysed by IMP dehydrogenase: guaB_2 (A6F68_01956).
Step 2: Xanthosine 5'-phosphate => GMP. ATP + Xanthosine 5'-phosphate + Ammonia <=> AMP + Diphosphate + GMP (R01230, EC 6.3.5.2). Catalysed by GMP synthase (glutamine-hydrolysing): guaA (A6F68_00714). Alternatively: ATP + Xanthosine 5'-phosphate + L-Glutamine + H2O <=> AMP + Diphosphate + GMP + L-Glutamate (R01231, EC 6.3.5.2). Catalysed by GMP synthase (glutamine-hydrolysing): guaA.
Step 3: GMP <=> GDP. ATP + GMP <=> ADP + GDP (R00332, EC 2.7.4.8). Catalysed by guanylate kinase: gmk (A6F68_01668).
Step 4: GDP <=> GTP. ATP + GDP <=> ADP + GTP (R00330, EC 2.7.4.6). Catalysed by nucleoside-diphosphate kinase: ndk (A6F68_01771).

## Adenine ribonucleotide biosynthesis, IMP => ADP,ATP (module M00049, complete in this genome)
Step 1: IMP => N6-(1,2-Dicarboxyethyl)-AMP. GTP + IMP + L-Aspartate <=> GDP + Orthophosphate + N6-(1,2-Dicarboxyethyl)-AMP (R01135, EC 6.3.4.4). Catalysed by adenylosuccinate synthase: purA (A6F68_01547).
Step 2: N6-(1,2-Dicarboxyethyl)-AMP => AMP. N6-(1,2-Dicarboxyethyl)-AMP <=> Fumarate + AMP (R01083, EC 4.3.2.2). Catalysed by adenylosuccinate lyase: purB.
Step 3: AMP <=> ADP. ATP + AMP <=> 2 ADP (R00127, EC 2.7.4.3). Catalysed by adenylate kinase: adk (A6F68_01299).
Step 4: ADP <=> ATP. ATP + NDP <=> ADP + Nucleoside triphosphate (R00331, EC 2.7.4.6). Catalysed by nucleoside-diphosphate kinase: ndk.

## Deoxyribonucleotide biosynthesis, ADP/GDP/CDP/UDP => dATP/dGTP/dCTP/dUTP (module M00053, complete in this genome)
Step 1: ADP => dADP. dADP + Thioredoxin disulfide + H2O <=> Thioredoxin + ADP (R02017, EC 1.17.4.1). Catalysed by ribonucleoside-diphosphate reductase alpha chain: nrdZ (A6F68_00694); ribonucleoside-diphosphate reductase beta chain: nrdB (A6F68_00692).
Step 2: dADP <=> dATP. ATP + dADP <=> ADP + dATP (R01137, EC 2.7.4.6). Catalysed by nucleoside-diphosphate kinase: ndk.
Step 3: New starting compound: GDP => dGDP. dGDP + Thioredoxin disulfide + H2O <=> GDP + Thioredoxin (R02019, EC 1.17.4.1). Catalysed by ribonucleoside-diphosphate reductase alpha chain: nrdZ; ribonucleoside-diphosphate reductase beta chain: nrdB.
Step 4: dGDP <=> dGTP. ATP + dGDP <=> ADP + dGTP (R01857, EC 2.7.4.6). Catalysed by nucleoside-diphosphate kinase: ndk.
Step 5: New starting compound: CDP => dCDP. dCDP + Thioredoxin disulfide + H2O <=> Thioredoxin + CDP (R02024, EC 1.17.4.1). Catalysed by ribonucleoside-diphosphate reductase alpha chain: nrdZ; ribonucleoside-diphosphate reductase beta chain: nrdB.
Step 6: dCDP => dCTP. ATP + dCDP <=> ADP + dCTP (R02326, EC 2.7.4.6). Catalysed by nucleoside-diphosphate kinase: ndk.
Step 7: New starting compound: UDP => dUDP. dUDP + Thioredoxin disulfide + H2O <=> Thioredoxin + UDP (R02018, EC 1.17.4.1). Catalysed by ribonucleoside-diphosphate reductase alpha chain: nrdZ; ribonucleoside-diphosphate reductase beta chain: nrdB.
Step 8: dUDP => dUTP. ATP + dUDP <=> ADP + dUTP (R02331, EC 2.7.4.6). Catalysed by nucleoside-diphosphate kinase: ndk.

## Adenine ribonucleotide degradation, AMP => Urate (module M00958, partly present)
Step 1: AMP => IMP. Reaction R00181. No gene is listed for this step.
Step 2: IMP => Inosine. IMP + H2O <=> Inosine + Orthophosphate (R01126, EC 3.1.3.5). Catalysed by 5'-nucleotidase: yhcR (A6F68_00721); 5'/3'-nucleotidase: surE (A6F68_02475).
Step 3: From the substrate of step 1: AMP => Adenosine. AMP + H2O <=> Adenosine + Orthophosphate (R00183, EC 3.1.3.5). Catalysed by 5'-nucleotidase: yhcR; 5'/3'-nucleotidase: surE.
Step 4: Adenosine => Inosine. Adenosine + H2O <=> Inosine + Ammonia (R01560, EC 3.5.4.4). Catalysed by purine-nucleoside/S-methyl-5'-thioadenosine phosphorylase / adenosine deaminase: yfiH (A6F68_00614).
Step 5: Inosine <=> Hypoxanthine. Inosine + Orthophosphate <=> Hypoxanthine + alpha-D-Ribose 1-phosphate (R01863, EC 2.4.2.1). Catalysed by purine-nucleoside/S-methyl-5'-thioadenosine phosphorylase / adenosine deaminase: yfiH.
Step 6: Hypoxanthine => Xanthine. Reaction R01768 or R01769. No gene is listed for this step.
Step 7: Xanthine => Urate. Reaction R02103 or R02107. No gene is listed for this step.

## Guanine ribonucleotide degradation, GMP => Urate (module M00959, partly present)
Step 1: GMP => Guanosine. GMP + H2O <=> Guanosine + Orthophosphate (R01227, EC 3.1.3.5). Catalysed by 5'-nucleotidase: yhcR; 5'/3'-nucleotidase: surE.
Step 2: Guanosine <=> Guanine. Guanosine + Orthophosphate <=> Guanine + alpha-D-Ribose 1-phosphate (R02147, EC 2.4.2.1). Catalysed by purine-nucleoside/S-methyl-5'-thioadenosine phosphorylase / adenosine deaminase: yfiH.
Step 3: Guanine => Xanthine. Reaction R01676. No gene is listed for this step.
Step 4: Xanthine => Urate. Reaction R02103 or R02107. No gene is listed for this step.

## Further reactions
  D-Ribose 5-phosphate => 5-Phospho-alpha-D-ribose 1-diphosphate. ATP + D-Ribose 5-phosphate <=> AMP + 5-Phospho-alpha-D-ribose 1-diphosphate (R01049, EC 2.7.6.1). Catalysed by ribose-phosphate pyrophosphokinase: prs (A6F68_00587).
  1-(5'-Phosphoribosyl)-5-amino-4-imidazolecarboxamide <=> 5-Amino-4-imidazolecarboxyamide. 1-(5'-Phosphoribosyl)-5-amino-4-imidazolecarboxamide + Diphosphate <=> 5-Amino-4-imidazolecarboxyamide + 5-Phospho-alpha-D-ribose 1-diphosphate (R04378, EC 2.4.2.7). Catalysed by adenine phosphoribosyltransferase: apt (A6F68_00610).
  AMP => Adenine. AMP + H2O <=> Adenine + D-Ribose 5-phosphate (R00182, EC 3.2.2.4). Catalysed by AMP nucleosidase: amn (A6F68_02377).
  dAMP <=> dADP. ATP + dAMP <=> ADP + dADP (R01547, EC 2.7.4.3). Catalysed by adenylate kinase: adk.
  dAMP <=> Deoxyadenosine. dAMP + H2O <=> Deoxyadenosine + Orthophosphate (R02088, EC 3.1.3.5). Catalysed by 5'-nucleotidase: yhcR; 5'/3'-nucleotidase: surE.
  AMP <=> Adenine. AMP + Diphosphate <=> Adenine + 5-Phospho-alpha-D-ribose 1-diphosphate (R00190, EC 2.4.2.7). Catalysed by adenine phosphoribosyltransferase: apt.
  Adenosine <=> Adenine. Adenosine + Orthophosphate <=> Adenine + alpha-D-Ribose 1-phosphate (R01561, EC 2.4.2.1). Catalysed by purine-nucleoside/S-methyl-5'-thioadenosine phosphorylase / adenosine deaminase: yfiH.
  Xanthosine 5'-phosphate => Xanthosine. Xanthosine 5'-phosphate + H2O <=> Xanthosine + Orthophosphate (R02719, EC 3.1.3.5). Catalysed by 5'-nucleotidase: yhcR; 5'/3'-nucleotidase: surE.
  ATP => AMP. ATP + H2O <=> AMP + Diphosphate (R00087, EC 3.6.1.9). Catalysed by nucleoside triphosphate diphosphatase: mazG (A6F68_02159).
  ATP => 3',5'-Cyclic AMP. ATP <=> 3',5'-Cyclic AMP + Diphosphate (R00089, EC 4.6.1.1). Catalysed by adenylate cyclase: cyaB_1 (A6F68_00043), cyaB_2 (A6F68_02891), A6F68_00936.
  3',5'-Cyclic AMP => AMP. 3',5'-Cyclic AMP + H2O <=> AMP (R00191, EC 3.1.4.53). Catalysed by 3',5'-cyclic-AMP phosphodiesterase: cpdA (A6F68_00052).
  dGTP => dGMP. dGTP + H2O <=> dGMP + Diphosphate (R01855, EC 3.6.1.-). Catalysed by XTP/dITP diphosphohydrolase: A6F68_02372.
  dGMP <=> Deoxyguanosine. dGMP + H2O <=> Deoxyguanosine + Orthophosphate (R01968, EC 3.1.3.5). Catalysed by 5'-nucleotidase: yhcR; 5'/3'-nucleotidase: surE.
  dGMP <=> dGDP. ATP + dGMP <=> ADP + dGDP (R02090, EC 2.7.4.8). Catalysed by guanylate kinase: gmk.
  N6-Succino-2-amino-2'-deoxyadenylate => dZMP. N6-Succino-2-amino-2'-deoxyadenylate <=> dZMP + Fumarate (R12851, EC 4.3.2.2). Catalysed by adenylosuccinate lyase: purB.
  dZMP => dZDP. dZMP + ATP <=> dZDP + ADP (R12852, EC 2.7.4.8). Catalysed by guanylate kinase: gmk.
  dZDP => dZTP. dZDP + ATP <=> dZTP + ADP (R12853, EC 2.7.4.6). Catalysed by nucleoside-diphosphate kinase: ndk.
  dGTP => Deoxyguanosine. dGTP + H2O <=> Deoxyguanosine + Triphosphate (R01856, EC 3.1.5.1). Catalysed by dGTPase: dgt (A6F68_01616).
  GTP => GMP. GTP + H2O <=> GMP + Diphosphate (R00426, EC 3.6.1.9). Catalysed by nucleoside triphosphate diphosphatase: mazG.
  GTP => Guanosine 3'-diphosphate 5'-triphosphate. ATP + GTP <=> AMP + Guanosine 3'-diphosphate 5'-triphosphate (R00429, EC 2.7.6.5). Catalysed by GTP diphosphokinase / guanosine-3',5'-bis(diphosphate) 3'-diphosphatase: rsh (A6F68_01700).
  Guanosine 3'-diphosphate 5'-triphosphate <=> Guanosine 3',5'-bis(diphosphate). Guanosine 3'-diphosphate 5'-triphosphate + H2O <=> Guanosine 3',5'-bis(diphosphate) + Orthophosphate (R03409, EC 3.6.1.11, 3.6.1.40). Catalysed by exopolyphosphatase / guanosine-5'-triphosphate,3'-diphosphate pyrophosphatase: ppx (A6F68_01192).
  Guanosine 3',5'-bis(diphosphate) <=> GDP. Guanosine 3',5'-bis(diphosphate) + H2O <=> GDP + Diphosphate (R00336, EC 3.1.7.2). Catalysed by GTP diphosphokinase / guanosine-3',5'-bis(diphosphate) 3'-diphosphatase: rsh.
  GTP => 3',5'-Cyclic GMP. GTP <=> 3',5'-Cyclic GMP + Diphosphate (R00434, EC 4.6.1.1). Catalysed by adenylate cyclase: cyaB_1, cyaB_2, A6F68_00936.
  IDP <=> ITP. ATP + IDP <=> ADP + ITP (R00722, EC 2.7.4.6). Catalysed by nucleoside-diphosphate kinase: ndk.
  ITP => IMP. ITP + H2O <=> IMP + Diphosphate (R00720, EC 3.6.1.66). Catalysed by XTP/dITP diphosphohydrolase: A6F68_02372; nucleoside triphosphate diphosphatase: mazG.
  ADP-ribose => D-Ribose 5-phosphate. ADP-ribose + H2O <=> AMP + D-Ribose 5-phosphate (R01054, EC 3.6.1.13, 3.6.1.-). Catalysed by ADP-ribose diphosphatase: nudF (A6F68_01752).
  alpha-D-Ribose 1-phosphate <=> D-Ribose 5-phosphate (R01057, EC 5.4.2.2). Catalysed by phosphoglucomutase: pgm (A6F68_02509).
  XTP => Xanthosine 5'-phosphate. XTP + H2O <=> Xanthosine 5'-phosphate + Diphosphate (R02720, EC 3.6.1.66). Catalysed by XTP/dITP diphosphohydrolase: A6F68_02372.
  dIDP <=> dITP. ATP + dIDP <=> ADP + dITP (R03530, EC 2.7.4.6). Catalysed by nucleoside-diphosphate kinase: ndk.
  dITP => 2'-Deoxyinosine 5'-phosphate. dITP + H2O <=> 2'-Deoxyinosine 5'-phosphate + Diphosphate (R03531, EC 3.6.1.66). Catalysed by XTP/dITP diphosphohydrolase: A6F68_02372.
  3'-AMP => Adenosine. 3'-AMP + H2O <=> Adenosine + Orthophosphate (R01562, EC 3.1.3.6). Catalysed by 5'/3'-nucleotidase: surE.
  Guanosine 3'-phosphate => Guanosine. Guanosine 3'-phosphate + H2O <=> Guanosine + Orthophosphate (R02148, EC 3.1.3.6). Catalysed by 5'/3'-nucleotidase: surE.
  Sulfate => Adenylyl sulfate. ATP + Sulfate <=> Diphosphate + Adenylyl sulfate (R00529, EC 2.7.7.4). Catalysed by bifunctional enzyme CysN/CysC: cysNC (A6F68_02516); sulfate adenylyltransferase subunit 2: cysD (A6F68_02515).
  Adenylyl sulfate => 3'-Phosphoadenylyl sulfate. ATP + Adenylyl sulfate <=> ADP + 3'-Phosphoadenylyl sulfate (R00509, EC 2.7.1.25). Catalysed by bifunctional enzyme CysN/CysC: cysNC.

## Modules complete in this genome
  De novo purine biosynthesis, PRPP + glutamine => IMP (M00048)
  Adenine ribonucleotide biosynthesis, IMP => ADP,ATP (M00049)
  Guanine ribonucleotide biosynthesis, IMP => GDP,GTP (M00050)
  Deoxyribonucleotide biosynthesis, ADP/GDP/CDP/UDP => dATP/dGTP/dCTP/dUTP (M00053)
  PRPP biosynthesis, ribose-5P => PRPP (M00005)
